Transport, Inner Membrane in Pseudomonas sabulinigri JCM 14963
Subsystem of EMBL GEMs Pseudomonas sabulinigri JCM 14963, a genome-scale metabolic model of Pseudomonas sabulinigri JCM 14963. It holds 123 reactions and 67 genes.
The model file names no subsystems; reactions are grouped by the subsystem or pathway that their identifiers have in BiGG, VMH, KEGG or MetaCyc, so a group may be only a fragment of its pathway.

- 2-Acyl-sn-glycero-3-phosphoethanolamine (n-C14:0) [periplasm] => 2-Acyl-sn-glycero-3-phosphoethanolamine (n-C14:0) [cytosol]. 2-Acyl-sn-glycero-3-phosphoethanolamine (n-C14:0) transporter via facilitated diffusion (periplasm), no gene assigned.
- 2-Acyl-sn-glycero-3-phosphoethanolamine (n-C14:1) [periplasm] => 2-Acyl-sn-glycero-3-phosphoethanolamine (n-C14:1) [cytosol]. 2-Acyl-sn-glycero-3-phosphoethanolamine (n-C14:1) transporter via facilitated diffusion (periplasm), no gene assigned.
- 2-Acyl-sn-glycero-3-phosphoethanolamine (n-C16:1) [periplasm] => 2-Acyl-sn-glycero-3-phosphoethanolamine (n-C16:1) [cytosol]. 2-Acyl-sn-glycero-3-phosphoethanolamine (n-C16:1) transporter via facilitated diffusion (periplasm), no gene assigned.
- H+ [periplasm] + 3,4-Dihydroxybenzoate [periplasm] <=> H+ [cytosol] + 3,4-Dihydroxybenzoate [cytosol]. 3,4DHBZ1t LPAREN pp RPAREN, encoded by WP_092288310.1.
- H+ [periplasm] + 3-Methylbutanoic acid [periplasm] => H+ [cytosol] + 3-Methylbutanoic acid [cytosol]. H+/Isovalerate symport (periplasm), encoded by WP_092283697.1.
- Sodium [periplasm] + 3-Methylbutanoic acid [periplasm] => Sodium [cytosol] + 3-Methylbutanoic acid [cytosol]. Na+/Isovalerate symport (periplasm), encoded by WP_092283697.1.
- 5-Dehydro-D-gluconate [periplasm] + H+ [periplasm] <=> 5-Dehydro-D-gluconate [cytosol] + H+ [cytosol]. 5-Dehydro-D-gluconate transport via proton symport, reversible (periplasm), no gene assigned.
- Cis-Aconitate [periplasm] => Cis-Aconitate [cytosol]. Cisaconitate transport periplasm, no gene assigned.
- Acetate [periplasm] + H+ [periplasm] <=> Acetate [cytosol] + H+ [cytosol]. Acetate reversible transport via proton symport (periplasm), encoded by WP_092283697.1.
- Acetate [periplasm] + Sodium [periplasm] <=> Acetate [cytosol] + Sodium [cytosol]. Na+/Acetate symport (periplasm), encoded by WP_092283697.1.
- Adenine [periplasm] + H+ [periplasm] <=> Adenine [cytosol] + H+ [cytosol]. Adenine transport via proton symport (reversible) (periplasm), encoded by WP_092285504.1.
- L-Alanine [periplasm] + Sodium [periplasm] => L-Alanine [cytosol] + Sodium [cytosol]. L-alanine transport in via sodium symport (periplasm), encoded by WP_092283519.1.
- Allantoin [periplasm] + H+ [periplasm] <=> Allantoin [cytosol] + H+ [cytosol]. Allantoin transport in via proton symport (periplasm), encoded by WP_092286629.1.
- L-Arabinose [cytosol] + H+ [periplasm] => H+ [cytosol] + L-Arabinose [periplasm]. L-arabinose transport via proton antiport (periplasm), encoded by WP_092285979.1.
- Arsenite [cytosol] + Sodium [periplasm] => Sodium [cytosol] + Arsenite [periplasm]. Arsenite transporter via sodium antiport (periplasm), encoded by WP_092286982.1.
- ATP [cytosol] + H2O [cytosol] + L-Aspartate [periplasm] => ADP [cytosol] + L-Aspartate [cytosol] + H+ [cytosol] + Phosphate [cytosol]. L-aspartate transport via ABC system (periplasm) (EC 3.6.3.21), encoded by WP_092284664.1 and WP_092284666.1 and WP_092284668.1 and WP_092284670.1.
- L-Aspartate [periplasm] + H+ [periplasm] => L-Aspartate [cytosol] + H+ [cytosol]. L-aspartate transport in via proton symport (periplasm), encoded by WP_092283103.1.
- Butyrate (n-C4:0) [periplasm] + H+ [periplasm] <=> Butyrate (n-C4:0) [cytosol] + H+ [cytosol]. Butyrate transport via proton symport, reversible (periplasm), encoded by WP_092283697.1.
- Butyrate (n-C4:0) [periplasm] + Sodium [periplasm] => Butyrate (n-C4:0) [cytosol] + Sodium [cytosol]. Butyrate transport via sodium symport (periplasm), encoded by WP_092283697.1.
- H+ [periplasm] + Benzoate [periplasm] => H+ [cytosol] + Benzoate [cytosol]. Benzoate transport in via proton symport (periplasm), no gene assigned.
- ATP [cytosol] + H2O [cytosol] + Cys-Gly [periplasm] => ADP [cytosol] + Cys-Gly [cytosol] + H+ [cytosol] + Phosphate [cytosol]. L-Cysteinylglycine (Cys-Gly) transport via ABC system (periplasm), no gene assigned.
- Choline [periplasm] + H+ [periplasm] => Choline [cytosol] + H+ [cytosol]. Choline transport via proton symport (periplasm), encoded by WP_092287808.1.
- Citrate [periplasm] => Citrate [cytosol]. Citrate transport periplasm, no gene assigned.
- CO2 [periplasm] <=> CO2 [cytosol]. CO2 transporter via diffusion (periplasm), spontaneous (no gene).
- ATP [cytosol] + H2O [cytosol] + Chromate [periplasm] => ADP [cytosol] + H+ [cytosol] + Phosphate [cytosol] + Chromate [cytosol]. Chromate transport via ABC system (periplasm), encoded by WP_092287593.1 and WP_092287594.1 and WP_092287595.1 and WP_092287596.1.
- Cytosine [periplasm] + H+ [periplasm] => Cytosine [cytosol] + H+ [cytosol]. Cytosine transport in via proton symport (periplasm), encoded by WP_092286994.1.
- D-Alanine [periplasm] + H+ [periplasm] => D-Alanine [cytosol] + H+ [cytosol]. D-alanine transport in via proton symport (periplasm), no gene assigned.
- Ethanol [periplasm] <=> Ethanol [cytosol]. Ethanol reversible transport via diffusion (periplasm), spontaneous (no gene).
- GTP [cytosol] + H2O [cytosol] + Fe2+ [periplasm] => Fe2+ [cytosol] + GDP [cytosol] + H+ [cytosol] + Phosphate [cytosol]. Iron (II) transport via ABC system (GTP) (periplasm), encoded by WP_092287773.1.
- GTP [cytosol] + H2O [cytosol] + Fe3+ [periplasm] => Fe3+ [cytosol] + GDP [cytosol] + H+ [cytosol] + Phosphate [cytosol]. Iron (III) transport via ABC system (GTP) (periplasm), encoded by WP_092287773.1.
- ATP [cytosol] + Enterochelin [cytosol] + H2O [cytosol] => ADP [cytosol] + H+ [cytosol] + Phosphate [cytosol] + Enterochelin [periplasm]. Enterochelin transport2 via ABC system periplasm, no gene assigned.
- Formate [cytosol] => Formate [periplasm]. Formate transport via diffusion (cytoplasm to periplasm), no gene assigned.
- ATP [cytosol] + H2O [cytosol] + Glycerophosphoglycerol [periplasm] => ADP [cytosol] + Glycerophosphoglycerol [cytosol] + H+ [cytosol] + Phosphate [cytosol]. Sn-glycerol-3-phosphoglycerol transport via ABC system (periplasm), no gene assigned.
- D-Galacturonate [periplasm] + H+ [periplasm] <=> D-Galacturonate [cytosol] + H+ [cytosol]. D-galacturonate transport via proton symport, reversible (periplasm), encoded by WP_092284257.1.
- D-Gluconate [periplasm] + H+ [periplasm] <=> D-Gluconate [cytosol] + H+ [cytosol]. D-gluconate transport via proton symport, reversible (periplasm), encoded by WP_092287064.1.
- D-Glucuronate [periplasm] + H+ [periplasm] <=> D-Glucuronate [cytosol] + H+ [cytosol]. D-glucuronate transport via proton symport, reversible (periplasm), encoded by WP_092284257.1.
- ATP [cytosol] + H2O [cytosol] + L-Glutamate [periplasm] => ADP [cytosol] + L-Glutamate [cytosol] + H+ [cytosol] + Phosphate [cytosol]. L-glutamate transport via ABC system (periplasm) (EC 3.6.3.21), encoded by WP_092284664.1 and WP_092284666.1 and WP_092284668.1 and WP_092284670.1.
- L-Glutamate [periplasm] + H+ [periplasm] <=> L-Glutamate [cytosol] + H+ [cytosol]. L-glutamate transport via proton symport, reversible (periplasm), encoded by WP_092283103.1.
- Glycolate [periplasm] + H+ [periplasm] <=> Glycolate [cytosol] + H+ [cytosol]. Glycolate transport via proton symport, reversible (periplasm), encoded by WP_092287218.1.
- Glycerol [cytosol] <=> Glycerol [periplasm]. Glycerol transport via channel (periplasm), spontaneous (no gene).
- Glycine [periplasm] + Sodium [periplasm] => Glycine [cytosol] + Sodium [cytosol]. Glycine transport in via sodium symport (periplasm), encoded by WP_092283519.1.
- ATP [cytosol] + Reduced glutathione [cytosol] + H2O [cytosol] => ADP [cytosol] + H+ [cytosol] + Phosphate [cytosol] + Reduced glutathione [periplasm]. Glutathione export via ABC system (cytoplasm to periplasm), encoded by WP_092286198.1 and WP_092286200.1.
- Guanine [periplasm] <=> Guanine [cytosol]. Guanine transport via diffusion (periplasm), no gene assigned.
- H2O [periplasm] <=> H2O [cytosol]. H2O transport via diffusion (periplasm), encoded by WP_092286689.1 (can also be spontaneous).
- H2 [periplasm] <=> H2 [cytosol]. Hydrogen transport diffusion (periplasm), spontaneous (no gene).
- H+ [periplasm] + Hexanoate (n-C6:0) [periplasm] <=> H+ [cytosol] + Hexanoate (n-C6:0) [cytosol]. Hexanoate transport via proton symport, reversible (periplasm), no gene assigned.
- ATP [cytosol] + H2O [cytosol] + L-Histidine [periplasm] => ADP [cytosol] + H+ [cytosol] + L-Histidine [cytosol] + Phosphate [cytosol]. L-histidine transport via ABC system (periplasm) (EC 3.6.3.21), encoded by WP_092284664.1 and WP_092284666.1 and WP_092284668.1 and WP_092284670.1.
- Hypoxanthine [periplasm] <=> Hypoxanthine [cytosol]. Hypoxanthine transport (periplasm), no gene assigned.
- H+ [periplasm] + Isocitrate [periplasm] <=> H+ [cytosol] + Isocitrate [cytosol]. ICITt kt, no gene assigned.
- ATP [cytosol] + H2O [cytosol] + L-Isoleucine [periplasm] => ADP [cytosol] + H+ [cytosol] + L-Isoleucine [cytosol] + Phosphate [cytosol]. L-isoleucine transport via ABC system (periplasm), encoded by (WP_092284664.1 and WP_092284666.1 and WP_092284668.1 and WP_092284670.1) or (WP_092285074.1 and WP_092285076.1 and WP_092285078.1 and WP_092288393.1 and WP_092288394.1).
- H+ [periplasm] + L-Isoleucine [periplasm] <=> H+ [cytosol] + L-Isoleucine [cytosol]. L-isoleucine reversible transport via proton symport (periplasm), encoded by WP_092283135.1.
- ATP [cytosol] + H2O [cytosol] + L-Leucine [periplasm] => ADP [cytosol] + H+ [cytosol] + L-Leucine [cytosol] + Phosphate [cytosol]. L-leucine transport via ABC system (periplasm), encoded by (WP_092284664.1 and WP_092284666.1 and WP_092284668.1 and WP_092284670.1) or (WP_092285076.1 and WP_092285078.1 and WP_092288393.1 and WP_092288394.1) or (WP_092285074.1 and WP_092285076.1 and WP_092285078.1 and WP_092288393.1 and WP_092288394.1).
- H+ [periplasm] + L-Leucine [periplasm] <=> H+ [cytosol] + L-Leucine [cytosol]. L-leucine reversible transport via proton symport (periplasm), encoded by WP_092283135.1.
- H+ [periplasm] + L-Lactate [periplasm] <=> H+ [cytosol] + L-Lactate [cytosol]. L-lactate reversible transport via proton symport (periplasm), encoded by WP_092287218.1.
- Methanol [periplasm] <=> Methanol [cytosol]. Methanol reversible transport via diffusion (periplasm), spontaneous (no gene).
- ATP [cytosol] + H2O [cytosol] + L-Methionine [periplasm] => ADP [cytosol] + H+ [cytosol] + L-Methionine [cytosol] + Phosphate [cytosol]. L-methionine transport via ABC system (periplasm), encoded by WP_092284664.1 and WP_092284666.1 and WP_092284668.1 and WP_092284670.1.
- Potassium [cytosol] + Ammonium [periplasm] => Ammonium [cytosol] + Potassium [periplasm]. Ammonium transport out via K+ antiport (periplasm), encoded by WP_092284567.1.
- ATP [cytosol] + H2O [cytosol] + Nitrate [periplasm] => ADP [cytosol] + H+ [cytosol] + Nitrate [cytosol] + Phosphate [cytosol]. Nitrate transport via ABC system (periplasm) (EC 3.6.3.26), encoded by WP_092283157.1 and WP_092288422.1.
- ATP [cytosol] + H2O [cytosol] + 1,2-didodecanoyl-sn-glycerol 3-phosphate [cytosol] => ADP [cytosol] + H+ [cytosol] + Phosphate [cytosol] + 1,2-didodecanoyl-sn-glycerol 3-phosphate [periplasm]. Phosphatidate transport via ABC system (n-C12:0, periplasm), encoded by WP_092283146.1 or WP_092283148.1.
- ATP [cytosol] + H2O [cytosol] + 1,2-ditetradecanoyl-sn-glycerol 3-phosphate [cytosol] => ADP [cytosol] + H+ [cytosol] + Phosphate [cytosol] + 1,2-ditetradecanoyl-sn-glycerol 3-phosphate [periplasm]. Phosphatidate transport via ABC system (n-C14:0, periplasm), encoded by WP_092283146.1 or WP_092283148.1.
- ATP [cytosol] + H2O [cytosol] + 1,2-ditetradec-7-enoyl-sn-glycerol 3-phosphate [cytosol] => ADP [cytosol] + H+ [cytosol] + Phosphate [cytosol] + 1,2-ditetradec-7-enoyl-sn-glycerol 3-phosphate [periplasm]. Phosphatidate transport via ABC system (n-C14:1, periplasm), encoded by WP_092283146.1 or WP_092283148.1.
- ATP [cytosol] + H2O [cytosol] + 1,2-dihexadecanoyl-sn-glycerol 3-phosphate [cytosol] => ADP [cytosol] + H+ [cytosol] + Phosphate [cytosol] + 1,2-dihexadecanoyl-sn-glycerol 3-phosphate [periplasm]. Phosphatidate transport via ABC system (n-C16:0, periplasm), encoded by WP_092283146.1 or WP_092283148.1.
- ATP [cytosol] + H2O [cytosol] + 1,2-dihexadec-9-enoyl-sn-glycerol 3-phosphate [cytosol] => ADP [cytosol] + H+ [cytosol] + Phosphate [cytosol] + 1,2-dihexadec-9-enoyl-sn-glycerol 3-phosphate [periplasm]. Phosphatidate transport via ABC system (n-C16:1, periplasm), encoded by WP_092283146.1 or WP_092283148.1.
- ATP [cytosol] + H2O [cytosol] + 1,2-dioctadecanoyl-sn-glycerol 3-phosphate [cytosol] => ADP [cytosol] + H+ [cytosol] + Phosphate [cytosol] + 1,2-dioctadecanoyl-sn-glycerol 3-phosphate [periplasm]. Phosphatidate transport via ABC system (n-C18:0, periplasm), encoded by WP_092283146.1 or WP_092283148.1.
- ATP [cytosol] + H2O [cytosol] + 1,2-dioctadec-11-enoyl-sn-glycerol 3-phosphate [cytosol] => ADP [cytosol] + H+ [cytosol] + Phosphate [cytosol] + 1,2-dioctadec-11-enoyl-sn-glycerol 3-phosphate [periplasm]. Phosphatidate transport via ABC system (n-C18:1, periplasm), encoded by WP_092283146.1 or WP_092283148.1.
- ATP [cytosol] + H2O [cytosol] + Phosphatidylethanolamine (didodecanoyl, n-C12:0) [cytosol] => ADP [cytosol] + H+ [cytosol] + Phosphate [cytosol] + Phosphatidylethanolamine (didodecanoyl, n-C12:0) [periplasm]. Phosphatidylethanolamine transport via ABC system (n-C12:0, periplasm), encoded by WP_092283146.1 or WP_092283148.1 or WP_092285359.1.
- ATP [cytosol] + H2O [cytosol] + Phosphatidylethanolamine (ditetradecanoyl, n-C14:0) [cytosol] => ADP [cytosol] + H+ [cytosol] + Phosphate [cytosol] + Phosphatidylethanolamine (ditetradecanoyl, n-C14:0) [periplasm]. Phosphatidylethanolamine transport via ABC system (n-C14:0, periplasm), encoded by WP_092283146.1 or WP_092283148.1.
- ATP [cytosol] + H2O [cytosol] + Phosphatidylethanolamine (ditetradec-7-enoyl, n-C14:1) [cytosol] => ADP [cytosol] + H+ [cytosol] + Phosphate [cytosol] + Phosphatidylethanolamine (ditetradec-7-enoyl, n-C14:1) [periplasm]. Phosphatidylethanolamine transport via ABC system (n-C14:1, periplasm), encoded by WP_092283146.1 or WP_092283148.1.
- ATP [cytosol] + H2O [cytosol] + Phosphatidylethanolamine (dihexadecanoyl, n-C16:0) [cytosol] => ADP [cytosol] + H+ [cytosol] + Phosphate [cytosol] + Phosphatidylethanolamine (dihexadecanoyl, n-C16:0) [periplasm]. Phosphatidylethanolamine transport via ABC system (n-C16:0, periplasm), encoded by WP_092283146.1 or WP_092283148.1 or WP_092285359.1.
- ATP [cytosol] + H2O [cytosol] + Phosphatidylethanolamine (dihexadec-9enoyl, n-C16:1) [cytosol] => ADP [cytosol] + H+ [cytosol] + Phosphate [cytosol] + Phosphatidylethanolamine (dihexadec-9enoyl, n-C16:1) [periplasm]. Phosphatidylethanolamine transport via ABC system (n-C16:1, periplasm), encoded by WP_092283146.1 or WP_092283148.1 or WP_092285359.1.
- ATP [cytosol] + H2O [cytosol] + Phosphatidylethanolamine (dioctadecanoyl, n-C18:0) [cytosol] => ADP [cytosol] + H+ [cytosol] + Phosphate [cytosol] + Phosphatidylethanolamine (dioctadecanoyl, n-C18:0) [periplasm]. Phosphatidylethanolamine transport via ABC system (n-C18:0, periplasm), encoded by WP_092283146.1 or WP_092283148.1 or WP_092285359.1.
- ATP [cytosol] + H2O [cytosol] + Phosphatidylethanolamine (dioctadec-11-enoyl, n-C18:1) [cytosol] => ADP [cytosol] + H+ [cytosol] + Phosphate [cytosol] + Phosphatidylethanolamine (dioctadec-11-enoyl, n-C18:1) [periplasm]. Phosphatidylethanolamine transport via ABC system (n-C18:1, periplasm), encoded by WP_092283146.1 or WP_092283148.1 or WP_092285359.1.
- ATP [cytosol] + H2O [cytosol] + Phosphatidylglycerol (didodecanoyl, n-C12:0) [cytosol] => ADP [cytosol] + H+ [cytosol] + Phosphate [cytosol] + Phosphatidylglycerol (didodecanoyl, n-C12:0) [periplasm]. Phosphatidylglycerol transport via ABC system (n-C12:0, periplasm), encoded by WP_092283146.1 or WP_092283148.1.
- ATP [cytosol] + H2O [cytosol] + Phosphatidylglycerol (ditetradecanoyl, n-C14:0) [cytosol] => ADP [cytosol] + H+ [cytosol] + Phosphate [cytosol] + Phosphatidylglycerol (ditetradecanoyl, n-C14:0) [periplasm]. Phosphatidylglycerol transport via ABC system (n-C14:0, periplasm), encoded by WP_092283146.1 or WP_092283148.1.
- ATP [cytosol] + H2O [cytosol] + Phosphatidylglycerol (ditetradec-7-enoyl, n-C14:1) [cytosol] => ADP [cytosol] + H+ [cytosol] + Phosphate [cytosol] + Phosphatidylglycerol (ditetradec-7-enoyl, n-C14:1) [periplasm]. Phosphatidylglycerol transport via ABC system (n-C14:1, periplasm), encoded by WP_092283146.1 or WP_092283148.1.
- ATP [cytosol] + H2O [cytosol] + Phosphatidylglycerol (dihexadecanoyl, n-C16:0) [cytosol] => ADP [cytosol] + H+ [cytosol] + Phosphate [cytosol] + Phosphatidylglycerol (dihexadecanoyl, n-C16:0) [periplasm]. Phosphatidylglycerol transport via ABC system (n-C16:0, periplasm), encoded by WP_092283146.1 or WP_092283148.1.
- ATP [cytosol] + H2O [cytosol] + Phosphatidylglycerol (dihexadec-9-enoyl, n-C16:1) [cytosol] => ADP [cytosol] + H+ [cytosol] + Phosphate [cytosol] + Phosphatidylglycerol (dihexadec-9-enoyl, n-C16:1) [periplasm]. Phosphatidylglycerol transport via ABC system (n-C16:1, periplasm), encoded by WP_092283146.1 or WP_092283148.1.
- ATP [cytosol] + H2O [cytosol] + Phosphatidylglycerol (dioctadecanoyl, n-C18:0) [cytosol] => ADP [cytosol] + H+ [cytosol] + Phosphate [cytosol] + Phosphatidylglycerol (dioctadecanoyl, n-C18:0) [periplasm]. Phosphatidylglycerol transport via ABC system (n-C18:0, periplasm), encoded by WP_092283146.1 or WP_092283148.1.
- ATP [cytosol] + H2O [cytosol] + Phosphatidylglycerol (dioctadec-11-enoyl, n-C18:1) [cytosol] => ADP [cytosol] + H+ [cytosol] + Phosphate [cytosol] + Phosphatidylglycerol (dioctadec-11-enoyl, n-C18:1) [periplasm]. Phosphatidylglycerol transport via ABC system (n-C18:1, periplasm), encoded by WP_092283146.1 or WP_092283148.1.
- ATP [cytosol] + H2O [cytosol] + Phosphatidylglycerophosphate (didodecanoyl, n-C12:0) [cytosol] => ADP [cytosol] + H+ [cytosol] + Phosphate [cytosol] + Phosphatidylglycerophosphate (didodecanoyl, n-C12:0) [periplasm]. Phosphatidylglycerophosphate transport via ABC system (n-C12:0, periplasm), encoded by WP_092283146.1 or WP_092283148.1 or WP_092285359.1.
- ATP [cytosol] + H2O [cytosol] + Phosphatidylglycerophosphate (ditetradecanoyl, n-C14:0) [cytosol] => ADP [cytosol] + H+ [cytosol] + Phosphate [cytosol] + Phosphatidylglycerophosphate (ditetradecanoyl, n-C14:0) [periplasm]. Phosphatidylglycerophosphate transport via ABC system (n-C14:0, periplasm), encoded by WP_092283146.1 or WP_092283148.1.
- ATP [cytosol] + H2O [cytosol] + Phosphatidylglycerophosphate (ditetradec-7-enoyl, n-C14:1) [cytosol] => ADP [cytosol] + H+ [cytosol] + Phosphate [cytosol] + Phosphatidylglycerophosphate (ditetradec-7-enoyl, n-C14:1) [periplasm]. Phosphatidylglycerophosphate transport via ABC system (n-C14:1, periplasm), encoded by WP_092283146.1 or WP_092283148.1.
- ATP [cytosol] + H2O [cytosol] + Phosphatidylglycerophosphate (dihexadecanoyl, n-C16:0) [cytosol] => ADP [cytosol] + H+ [cytosol] + Phosphate [cytosol] + Phosphatidylglycerophosphate (dihexadecanoyl, n-C16:0) [periplasm]. Phosphatidylglycerophosphate transport via ABC system (n-C16:0, periplasm), encoded by WP_092283146.1 or WP_092283148.1 or WP_092285359.1.
- ATP [cytosol] + H2O [cytosol] + Phosphatidylglycerophosphate (dihexadec-9-enoyl, n-C16:1) [cytosol] => ADP [cytosol] + H+ [cytosol] + Phosphate [cytosol] + Phosphatidylglycerophosphate (dihexadec-9-enoyl, n-C16:1) [periplasm]. Phosphatidylglycerophosphate transport via ABC system (n-C16:1, periplasm), encoded by WP_092283146.1 or WP_092283148.1 or WP_092285359.1.
- ATP [cytosol] + H2O [cytosol] + Phosphatidylglycerophosphate (dioctadecanoyl, n-C18:0) [cytosol] => ADP [cytosol] + H+ [cytosol] + Phosphate [cytosol] + Phosphatidylglycerophosphate (dioctadecanoyl, n-C18:0) [periplasm]. Phosphatidylglycerophosphate transport via ABC system (n-C18:0, periplasm), encoded by WP_092283146.1 or WP_092283148.1 or WP_092285359.1.
- ATP [cytosol] + H2O [cytosol] + Phosphatidylglycerophosphate (dioctadec-11-enoyl, n-C18:1) [cytosol] => ADP [cytosol] + H+ [cytosol] + Phosphate [cytosol] + Phosphatidylglycerophosphate (dioctadec-11-enoyl, n-C18:1) [periplasm]. Phosphatidylglycerophosphate transport via ABC system (n-C18:1, periplasm), encoded by WP_092283146.1 or WP_092283148.1 or WP_092285359.1.
- 3 Sodium [periplasm] + Phosphate [periplasm] => 3 Sodium [cytosol] + Phosphate [cytosol]. Phosphate transport in via three Na+ symporter (periplasm), encoded by WP_092287293.1.
- H+ [periplasm] + Propionate (n-C3:0) [periplasm] => H+ [cytosol] + Propionate (n-C3:0) [cytosol]. H+/Propionate symporter (periplasm), encoded by WP_092283697.1.
- Sodium [periplasm] + Propionate (n-C3:0) [periplasm] => Sodium [cytosol] + Propionate (n-C3:0) [cytosol]. Na+/Propionate symporter (periplasm), encoded by WP_092283697.1 or WP_092283863.1.
- H+ [periplasm] + Phenylpropanoate [periplasm] <=> H+ [cytosol] + Phenylpropanoate [cytosol]. 3-phenylpropionate transport via proton symport, reversible (periplasm), encoded by WP_092283944.1.
- ATP [cytosol] + H2O [cytosol] + L-Proline [periplasm] => ADP [cytosol] + H+ [cytosol] + Phosphate [cytosol] + L-Proline [cytosol]. L-proline transport via ABC system (periplasm), encoded by WP_092284664.1 and WP_092284666.1 and WP_092284668.1 and WP_092284670.1.
- ATP [cytosol] + H2O [cytosol] + L-Prolinylglycine [periplasm] => ADP [cytosol] + H+ [cytosol] + Phosphate [cytosol] + L-Prolinylglycine [cytosol]. L-Prolinylglycine (Pro-Gly) transport via ABC system (periplasm), no gene assigned.
- Sodium [periplasm] + L-Proline [periplasm] => Sodium [cytosol] + L-Proline [cytosol]. Na+/Proline-L symporter (periplasm), encoded by WP_092283863.1.
- ATP [cytosol] + H2O [cytosol] + Putrescine [periplasm] => ADP [cytosol] + H+ [cytosol] + Phosphate [cytosol] + Putrescine [cytosol]. Putrescine transport via ABC system (periplasm) (EC 3.6.3.31), encoded by WP_092285741.1 or (WP_092286338.1 and WP_092286342.1 and WP_092286344.1 and WP_092286346.1) or (WP_092286342.1 and WP_092286344.1 and WP_092286346.1 and WP_092288444.1).
- H+ [periplasm] + Pyruvate [periplasm] <=> H+ [cytosol] + Pyruvate [cytosol]. Pyruvate reversible transport via proton symport (periplasm), encoded by WP_092283697.1.
- Sodium [periplasm] + Pyruvate [periplasm] => Sodium [cytosol] + Pyruvate [cytosol]. Pyruvate transport via sodium symport, encoded by WP_092283697.1.
- ATP [cytosol] + H2O [cytosol] + D-Ribose [periplasm] => ADP [cytosol] + H+ [cytosol] + Phosphate [cytosol] + D-Ribose [cytosol]. D-ribose transport via ABC system (periplasm) (EC 3.6.3.17), encoded by WP_092286767.1.
- ATP [cytosol] + H2O [cytosol] + Salmochelin-S4 [cytosol] => ADP [cytosol] + H+ [cytosol] + Phosphate [cytosol] + Salmochelin-S4 [periplasm]. Salmochelin S4 transport via ABC system periplasm, no gene assigned.
- ATP [cytosol] + H2O [cytosol] + Sulfite [periplasm] => ADP [cytosol] + H+ [cytosol] + Phosphate [cytosol] + Sulfite [cytosol]. Sulfite transport via ABC system (periplasm), encoded by WP_092287593.1 and WP_092287594.1 and WP_092287595.1 and WP_092287596.1.
- ATP [cytosol] + H2O [cytosol] + Taurine [periplasm] => ADP [cytosol] + H+ [cytosol] + Phosphate [cytosol] + Taurine [cytosol]. Taurine transport via ABC system (periplasm) (EC 3.6.3.36), encoded by (WP_092285737.1 and WP_092286443.1 and WP_092287590.1) or (WP_092285739.1 and WP_092286811.1 and WP_092288509.1) or (WP_092285739.1 and WP_092287590.1 and WP_092288509.1) or (WP_092286443.1 and WP_092287590.1 and WP_092288509.1).
- Toluene [periplasm] <=> Toluene [cytosol]. Toluene transport via diffusion, no gene assigned.
- H+ [periplasm] + 4-Hydroxybenzoate [periplasm] <=> 4-Hydroxybenzoate [cytosol] + H+ [cytosol]. UHBZ1t LPAREN pp RPAREN, encoded by WP_092288310.1.
- ATP [cytosol] + H2O [cytosol] + L-Valine [periplasm] => ADP [cytosol] + H+ [cytosol] + Phosphate [cytosol] + L-Valine [cytosol]. L-valine transport via ABC system (periplasm), encoded by (WP_092284664.1 and WP_092284666.1 and WP_092284668.1 and WP_092284670.1) or (WP_092285074.1 and WP_092285076.1 and WP_092285078.1 and WP_092288393.1 and WP_092288394.1).
- H+ [periplasm] + L-Valine [periplasm] <=> H+ [cytosol] + L-Valine [cytosol]. L-valine reversible transport via proton symport (periplasm), encoded by WP_092283135.1.
- ATP [cytosol] + H2O [cytosol] + L-Arginine [periplasm] => ADP [cytosol] + L-Arginine [cytosol] + H+ [cytosol] + Phosphate [cytosol]. L-arginine transport via ABC system (periplasm) (EC 3.6.3.21), encoded by WP_092284664.1 and WP_092284666.1 and WP_092284668.1 and WP_092284670.1.
- L-Arginine [cytosol] + H+ [periplasm] => H+ [cytosol] + L-Arginine [periplasm]. L-arginine transport out via proton antiport (cytoplasm to periplasm), encoded by WP_092284902.1.
- H+ [periplasm] + Arsenate [periplasm] <=> Arsenate [cytosol] + H+ [cytosol]. Arsenate reversible transport via symport (periplasm), no gene assigned.
- Arsenate [cytosol] + Sodium [periplasm] => Sodium [cytosol] + Arsenate [periplasm]. Arsenate transporter via sodium antiport (periplasm), encoded by WP_092286982.1.
- ATP [cytosol] + L-Cysteine [cytosol] + H2O [cytosol] => ADP [cytosol] + H+ [cytosol] + Phosphate [cytosol] + L-Cysteine [periplasm]. L-cysteine export via ABC system (cytoplasm to periplasm) (EC 3.6.3.21), encoded by WP_092286198.1 and WP_092286200.1.
- ATP [cytosol] + H2O [cytosol] + L-Cysteine [periplasm] => ADP [cytosol] + L-Cysteine [cytosol] + H+ [cytosol] + Phosphate [cytosol]. L-cysteine uptake via ABC system (periplasm) (EC 3.6.3.21), no gene assigned.
- L-Cysteine [cytosol] => L-Cysteine [periplasm]. L-cysteine export via facilitated transport, encoded by WP_092283123.1 or WP_092287825.1.
- H+ [periplasm] + D Arabinose [periplasm] => H+ [cytosol] + D Arabinose [cytosol]. D-arabinose transport via proton symport (periplasm), encoded by WP_092287842.1.
- H+ [periplasm] + D Arabinose [cytosol] => H+ [cytosol] + D Arabinose [periplasm]. D-arabinose transport via proton antiport (periplasm), encoded by WP_092285979.1.
- H+ [cytosol] + Indole [cytosol] => H+ [periplasm] + Indole [periplasm]. Indole transport via proton symport, irreversible (periplasm), encoded by WP_092287753.1 or (WP_092287753.1 and WP_092287754.1) or (WP_092285347.1 and WP_092287753.1 and WP_092287754.1) or (WP_092285347.1 and WP_092287753.1 and WP_092288460.1).
- H+ [periplasm] + Indole [periplasm] <=> H+ [cytosol] + Indole [cytosol]. Indole transport via proton symport, reversible (periplasm), no gene assigned.
- Lactose [cytosol] + H+ [periplasm] => H+ [cytosol] + Lactose [periplasm]. Lactose transport via proton aniport (periplasm), encoded by WP_092285979.1.
- H+ [periplasm] + Lactose [periplasm] <=> H+ [cytosol] + Lactose [cytosol]. Lactose transport via proton symport (periplasm), no gene assigned.
- ATP [cytosol] + H2O [cytosol] + L-Lysine [periplasm] => ADP [cytosol] + H+ [cytosol] + L-Lysine [cytosol] + Phosphate [cytosol]. L-lysine transport via ABC system (periplasm) (EC 3.6.3.21), encoded by WP_092286229.1 and WP_092286231.1 and WP_092286234.1 and WP_092286236.1.
- L-Lysine [cytosol] + H+ [periplasm] => H+ [cytosol] + L-Lysine [periplasm]. L-lysine transport out via proton antiport (cytoplasm to periplasm), encoded by WP_092284902.1.
- H+ [periplasm] + Melibiose [periplasm] => H+ [cytosol] + Melibiose [cytosol]. Melibiose transport in via symport (periplasm), encoded by WP_092284331.1.
- Melibiose [cytosol] + H+ [periplasm] => H+ [cytosol] + Melibiose [periplasm]. Melibiose transport in via antiport (periplasm), encoded by WP_092285979.1.
- ATP [cytosol] + H2O [cytosol] + L-Threonine [periplasm] => ADP [cytosol] + H+ [cytosol] + Phosphate [cytosol] + L-Threonine [cytosol]. L-threonine transport via ABC system (periplasm), encoded by WP_092285074.1 and WP_092285076.1 and WP_092285078.1 and WP_092288393.1 and WP_092288394.1.
- L-Threonine [cytosol] + H+ [periplasm] => H+ [cytosol] + L-Threonine [periplasm]. L-threonine efflux transport via proton antiport (periplasm), encoded by WP_092287795.1.